A KEGG organism pathway
Organism: Mariluticola halotolerans (Prokaryotes > Bacteria > Alphaproteobacteria > Mariluticola)
Derived from the reference map by orthology, which does not show that the pathway is active here.

Reactions:
* Benzylsuccinate => Benzylsuccinyl-CoA. Benzylsuccinate + Succinyl-CoA <=> Benzylsuccinyl-CoA + Succinate (R05588, EC 2.8.3.15). Catalysed by benzylsuccinate CoA-transferase BbsF subunit: L1P08_14745.
* 3-Chloro-2-methyldienelactone => 3-Chloro-2-methylmaleylacetate. 3-Chloro-2-methyldienelactone + H2O <=> 3-Chloro-2-methylmaleylacetate (R09220, EC 3.1.1.45). Catalysed by carboxymethylenebutenolidase: L1P08_09015.
* 2-Chloro-5-methyl-cis-dienelactone => 2-Chloro-5-methylmaleylacetate. 2-Chloro-5-methyl-cis-dienelactone + H2O <=> 2-Chloro-5-methylmaleylacetate (R09222, EC 3.1.1.45). Catalysed by carboxymethylenebutenolidase: L1P08_09015.

This pathway is Toluene degradation - Mariluticola halotolerans.
KEGG pathway mhar00623
Class: Metabolism > Xenobiotics biodegradation and metabolism
